Glycine, serine and threonine metabolism - Varroa jacobsoni
KEGG pathway vja00260
Organism: Varroa jacobsoni (Eukaryotes > Animals > other Arthropods > Chelicerates)
Genes are placed on KEGG's reference pathway by orthology. The organism may not use every step.
Class: Metabolism > Amino acid metabolism

[Serine biosynthesis, glycerate-3P => serine (module M00020, complete in this genome)]
(1) 3-Phospho-D-glycerate <=> 3-Phosphonooxypyruvate. 3-Phospho-D-glycerate + NAD+ <=> 3-Phosphonooxypyruvate + NADH + H+ (R01513, EC 1.1.1.95). Catalysed by D-3-phosphoglycerate dehydrogenase / 2-oxoglutarate reductase: 111264875.
(2) 3-Phosphonooxypyruvate <=> O-Phospho-L-serine. O-Phospho-L-serine + 2-Oxoglutarate <=> 3-Phosphonooxypyruvate + L-Glutamate (R04173, EC 2.6.1.52). Catalysed by phosphoserine aminotransferase: 111269233.
(3) O-Phospho-L-serine => L-Serine. O-Phospho-L-serine + H2O <=> L-Serine + Orthophosphate (R00582, EC 3.1.3.3). Catalysed by phosphoserine phosphatase: aay (111263595).

[Glycine cleavage system (module M00621, complete in this genome)]
(1) Glycine + Lipoylprotein <=> [Protein]-S8-aminomethyldihydrolipoyllysine + CO2 (R03425, EC 1.4.4.2). Catalysed by glycine cleavage system P protein (glycine dehydrogenase): 111264364.
(2) [Protein]-S8-aminomethyldihydrolipoyllysine + Tetrahydrofolate <=> Dihydrolipoylprotein + 5,10-Methylenetetrahydrofolate + Ammonia (R04125, EC 2.1.2.10). Catalysed by glycine cleavage system T protein (aminomethyltransferase): 111269757.
(3) Dihydrolipoylprotein => Lipoylprotein. Dihydrolipoylprotein + NAD+ <=> Lipoylprotein + NADH + H+ (R03815, EC 1.8.1.4). Catalysed by dihydrolipoyl dehydrogenase: 111273247, 111273379, 111258600.
(4) From the substrate of step 2: Glycine + Tetrahydrofolate => Ammonia + 5,10-Methylenetetrahydrofolate. Glycine + Tetrahydrofolate + NAD+ <=> 5,10-Methylenetetrahydrofolate + Ammonia + CO2 + NADH + H+ (R01221, EC 1.4.1.27). Catalysed by glycine cleavage system P protein (glycine dehydrogenase): 111264364; dihydrolipoyl dehydrogenase: 111273247, 111273379, 111258600; glycine cleavage system T protein (aminomethyltransferase): 111269757; glycine cleavage system H protein: ppl (111272340).

[Cysteine biosynthesis, homocysteine + serine => cysteine (module M00338, complete in this genome)]
(1) L-Serine + L-Homocysteine => L-Cystathionine. L-Serine + L-Homocysteine <=> L-Cystathionine + H2O (R01290, EC 4.2.1.22). Catalysed by cystathionine beta-synthase: Cbs (111272494), 111273560.
(2) L-Cystathionine <=> L-Cysteine. L-Cystathionine + H2O <=> L-Cysteine + Ammonia + 2-Oxobutanoate (R01001, EC 4.4.1.1). Catalysed by cystathionine gamma-lyase: Cth (111272074), 111272075.

[Further reactions]
- Glycine <=> L-Serine. 5,10-Methylenetetrahydrofolate + Glycine + H2O <=> Tetrahydrofolate + L-Serine (R00945, EC 2.1.2.1). Catalysed by glycine hydroxymethyltransferase: Shmt (111266536).
- Sarcosine => Glycine. Sarcosine + Tetrahydrofolate + Electron-transferring flavoprotein <=> Glycine + 5,10-Methylenetetrahydrofolate + Reduced electron-transferring flavoprotein (R00611, EC 1.5.8.3). Catalysed by sarcosine dehydrogenase: Sardh (111265115).
- Betaine aldehyde => Betaine. Betaine aldehyde + NAD+ + H2O <=> Betaine + NADH + 2 H+ (R02565, EC 1.2.1.8). Catalysed by aldehyde dehydrogenase family 7 member A1: Aldh7A1 (111266963).
- Betaine aldehyde => Betaine. Betaine aldehyde + NADP+ + H2O <=> Betaine + NADPH + 2 H+ (R02566, EC 1.2.1.8). Catalysed by aldehyde dehydrogenase family 7 member A1: Aldh7A1.
- L-Threonine <=> Glycine. L-Threonine <=> Glycine + Acetaldehyde (R00751, EC 4.1.2.48). Catalysed by threonine aldolase: 111262842.
- Glycine <=> Sarcosine. S-Adenosyl-L-methionine + Glycine <=> S-Adenosyl-L-homocysteine + Sarcosine (R00367, EC 2.1.1.20). Catalysed by glycine N-methyltransferase: Gnmt (111266853).
- Aminoacetone => Methylglyoxal. Aminoacetone + H2O + Oxygen <=> Methylglyoxal + Ammonia + Hydrogen peroxide (R02529, EC 1.4.3.4). Catalysed by monoamine oxidase: 111260788, 111270970.
- Glycine => 5-Aminolevulinate. Succinyl-CoA + Glycine <=> 5-Aminolevulinate + CoA + CO2 (R00830, EC 2.3.1.37). Catalysed by 5-aminolevulinate synthase: Alas (111272467).
- Glycine <=> L-Allothreonine. L-Allothreonine <=> Glycine + Acetaldehyde (R06171, EC 4.1.2.48). Catalysed by threonine aldolase: 111262842.
- L-Serine => L-Cysteine. L-Serine + Hydrogen sulfide <=> L-Cysteine + H2O (R00891, EC 4.2.1.22). Catalysed by cystathionine beta-synthase: Cbs, 111273560.
- D-Glycerate <=> Hydroxypyruvate. D-Glycerate + NAD+ <=> Hydroxypyruvate + NADH + H+ (R01388, EC 1.1.1.81). Catalysed by glyoxylate/hydroxypyruvate reductase: 111260391.
- D-Glycerate <=> Hydroxypyruvate. D-Glycerate + NADP+ <=> Hydroxypyruvate + NADPH + H+ (R01392, EC 1.1.1.79, 1.1.1.81). Catalysed by glyoxylate/hydroxypyruvate reductase: 111260391.
- D-Glycerate => 2-Phospho-D-glycerate. D-Glycerate + ATP <=> 2-Phospho-D-glycerate + ADP (R08572, EC 2.7.1.165). Catalysed by glycerate 2-kinase: 111263009.
- 2-Phospho-D-glycerate <=> 3-Phospho-D-glycerate (R01518, EC 5.4.2.12). Catalysed by 2,3-bisphosphoglycerate-independent phosphoglycerate mutase: 111258851, 111264944.

[Modules complete in this genome]
- Serine biosynthesis, glycerate-3P => serine (M00020)
- Cysteine biosynthesis, homocysteine + serine => cysteine (M00338)
- Glycine cleavage system (M00621)
